Pathway: Pyruvate metabolism - Xylella fastidiosa M12
KEGG pathway xfm00620
Organism: Xylella fastidiosa M12 (Prokaryotes > Bacteria > other Gammaproteobacteria > Xylella)
Projected from a reference pathway through KEGG orthologs, so not all of it need apply to this organism.
Class: Metabolism > Carbohydrate metabolism

Pyruvate oxidation, pyruvate => acetyl-CoA (module M00307, complete in this genome):
1. Pyruvate + Thiamin diphosphate => 2-(alpha-Hydroxyethyl)thiamine diphosphate. Pyruvate + Thiamin diphosphate <=> 2-(alpha-Hydroxyethyl)thiamine diphosphate + CO2 (R00014, EC 1.2.4.1). Catalysed by pyruvate dehydrogenase E1 component: Xfasm12_1647.
2. 2-(alpha-Hydroxyethyl)thiamine diphosphate + Enzyme N6-(lipoyl)lysine <=> [Dihydrolipoyllysine-residue acetyltransferase] S-acetyldihydrolipoyllysine + Thiamin diphosphate (R03270, EC 1.2.4.1). Catalysed by pyruvate dehydrogenase E1 component: Xfasm12_1647.
3. [Dihydrolipoyllysine-residue acetyltransferase] S-acetyldihydrolipoyllysine <=> Acetyl-CoA + Enzyme N6-(dihydrolipoyl)lysine. Acetyl-CoA + Enzyme N6-(dihydrolipoyl)lysine <=> CoA + [Dihydrolipoyllysine-residue acetyltransferase] S-acetyldihydrolipoyllysine (R02569, EC 2.3.1.12). Catalysed by pyruvate dehydrogenase E2 component (dihydrolipoyllysine-residue acetyltransferase): Xfasm12_1980.
Alternative to steps 1-3: Pyruvate => Acetyl-CoA. Pyruvate + CoA + NAD+ <=> Acetyl-CoA + CO2 + NADH + H+ (R00209, EC 1.2.1.104). Catalysed by pyruvate dehydrogenase E1 component: Xfasm12_1647; dihydrolipoyl dehydrogenase: Xfasm12_0886, Xfasm12_1981; pyruvate dehydrogenase E2 component (dihydrolipoyllysine-residue acetyltransferase): Xfasm12_1980.
4. Enzyme N6-(dihydrolipoyl)lysine <=> Enzyme N6-(lipoyl)lysine. Enzyme N6-(dihydrolipoyl)lysine + NAD+ <=> Enzyme N6-(lipoyl)lysine + NADH + H+ (R07618, EC 1.8.1.4). Catalysed by dihydrolipoyl dehydrogenase: Xfasm12_0886, Xfasm12_1981.

Further reactions:
(S)-Malate <=> Pyruvate + CO2. (S)-Malate + NADP+ <=> Pyruvate + CO2 + NADPH + H+ (R00216, EC 1.1.1.40). Catalysed by malate dehydrogenase (oxaloacetate-decarboxylating)(NADP+): Xfasm12_0295.
Oxaloacetate <=> (S)-Malate. (S)-Malate + NAD+ <=> Oxaloacetate + NADH + H+ (R00342, EC 1.1.1.37). Catalysed by malate dehydrogenase: Xfasm12_0550.
Pyruvate <=> Phosphoenolpyruvate. ATP + Pyruvate + H2O <=> AMP + Phosphoenolpyruvate + Orthophosphate (R00199, EC 2.7.9.2). Catalysed by pyruvate, water dikinase: Xfasm12_0593.
Phosphoenolpyruvate => Pyruvate. ATP + Pyruvate <=> ADP + Phosphoenolpyruvate (R00200, EC 2.7.1.40). Catalysed by pyruvate kinase: Xfasm12_2025.
Acetate <=> Acetyl adenylate. ATP + Acetate <=> Diphosphate + Acetyl adenylate (R00316, EC 6.2.1.1). Catalysed by acetyl-CoA synthetase: Xfasm12_1451.
Acetyl adenylate <=> Acetyl-CoA. Acetyl adenylate + CoA <=> AMP + Acetyl-CoA (R00236, EC 6.2.1.1). Catalysed by acetyl-CoA synthetase: Xfasm12_1451.
Acetyl-CoA => Malonyl-CoA. ATP + Acetyl-CoA + HCO3- <=> ADP + Orthophosphate + Malonyl-CoA (R00742, EC 6.4.1.2). Catalysed by acetyl-CoA carboxylase, biotin carboxylase subunit: Xfasm12_0042; acetyl-CoA carboxylase carboxyl transferase subunit alpha: Xfasm12_0173; acetyl-CoA carboxylase carboxyl transferase subunit beta: Xfasm12_0809; acetyl-CoA carboxylase biotin carboxyl carrier protein: Xfasm12_0041.
Acetyl-CoA => alpha-Isopropylmalate. alpha-Isopropylmalate + CoA <=> Acetyl-CoA + 3-Methyl-2-oxobutanoic acid + H2O (R01213, EC 2.3.3.13). Catalysed by 2-isopropylmalate synthase: Xfasm12_1205.
Phosphoenolpyruvate => Pyruvate. Nucleoside triphosphate + Pyruvate <=> NDP + Phosphoenolpyruvate (R02320, EC 2.7.1.40). Catalysed by pyruvate kinase: Xfasm12_2025.
(S)-Malate <=> Fumarate. (S)-Malate <=> Fumarate + H2O (R01082, EC 4.2.1.2). Catalysed by fumarate hydratase, class I: Xfasm12_1109; fumarate hydratase, class II: Xfasm12_0893.
(S)-Malate <=> Oxaloacetate. (S)-Malate + FAD <=> Oxaloacetate + FADH2 (R01257, EC 1.1.5.4). Catalysed by malate dehydrogenase (quinone): Xfasm12_1915.
Ethanol <=> Acetaldehyde. Ethanol + NADP+ <=> Acetaldehyde + NADPH + H+ (R00746, EC 1.1.1.2). Catalysed by alcohol dehydrogenase (NADP+): Xfasm12_0478, Xfasm12_1553.
(R)-S-Lactoylglutathione => (R)-Lactate. (R)-S-Lactoylglutathione + H2O <=> Glutathione + (R)-Lactate (R01736, EC 3.1.2.6). Catalysed by hydroxyacylglutathione hydrolase: Xfasm12_1364.
(R)-S-Lactoylglutathione <=> Methylglyoxal. (R)-S-Lactoylglutathione <=> Glutathione + Methylglyoxal (R02530, EC 4.4.1.5). Catalysed by lactoylglutathione lyase: Xfasm12_0747.

Compounds on the reference map, across all species:
Pyruvate; Acetyl-CoA; Acetate; Oxaloacetate; Succinate; Formate; Thiamin diphosphate; Phosphoenolpyruvate; Malonyl-CoA; Acetaldehyde; Fumarate; (S)-Malate; (S)-Lactate; Acetyl phosphate; (R)-Lactate; Acetoacetyl-CoA; (S)-Lactaldehyde; Ethanol; Methylglyoxal; (R)-Lactaldehyde; (R)-2-Hydroxybutane-1,2,4-tricarboxylate; (R)-2-Ethylmalate; alpha-Isopropylmalate; Acetylenedicarboxylate; (R)-S-Lactoylglutathione; 2-Hydroxyethylenedicarboxylate; 2-(alpha-Hydroxyethyl)thiamine diphosphate; Acetyl adenylate; 2-Propylmalate; Enzyme N6-(lipoyl)lysine; Enzyme N6-(dihydrolipoyl)lysine; [Dihydrolipoyllysine-residue acetyltransferase] S-acetyldihydrolipoyllysine

Modules complete in this genome:
Pyruvate oxidation, pyruvate => acetyl-CoA (M00307)

Related pathways:
Glycolysis / Gluconeogenesis; Citrate cycle (TCA cycle); Fatty acid biosynthesis; Alanine, aspartate and glutamate metabolism; Glycine, serine and threonine metabolism; Valine, leucine and isoleucine biosynthesis; Lysine biosynthesis; Glyoxylate and dicarboxylate metabolism; Propanoate metabolism; Butanoate metabolism; Nicotinate and nicotinamide metabolism
